Urea degradation in Malassezia pachydermatis

Class: Nitrogen metabolism. Proteins placed by automatic annotation (unreviewed entries).

Sub-pathway: CO(2) and NH(3) from urea (urease route)
Step 1 of 1: urease (EC 3.5.1.5). Genes: Malapachy_1702 (A0A0M8MU00)
  urea + 2 H2O + H(+) = hydrogencarbonate + 2 NH4(+) [RHEA:20557]
